Glycolysis in Alteraurantiacibacter aestuarii

Class: Carbohydrate degradation. Proteins placed by automatic annotation (unreviewed entries).

Sub-pathway: pyruvate from D-glyceraldehyde 3-phosphate
Step 3 of 5: phosphoglycerate mutase (2,3-diphosphoglycerate-dependent) (EC 5.4.2.11); phosphoglycerate mutase (2,3-diphosphoglycerate-independent) (EC 5.4.2.12). Genes: gpmA (GRI32_07975, A0A844ZLM9)
  (2R)-2-phosphoglycerate = (2R)-3-phosphoglycerate [RHEA:15901]
Step 5 of 5: pyruvate kinase (EC 2.7.1.40). Genes: pyk (GRI32_06085, A0A844ZL62)
  pyruvate + ATP = phosphoenolpyruvate + ADP + H(+) [RHEA:18157]

Not placed at a step:
Other members. Genes: GRI32_09335 (A0A844ZNN1)
